# RNA biosynthesis > transcriptional regulation > transcription factor (bHLH)

Organism: Erigeron canadensis
Source: MapMan bin assignment (PLAZA 5.0)

Genes assigned to this bin (149):
- ECA232G0273
- ECA247G3319
- ECA248G3607
- ECA246G1050
- ECA233G3932
- ECA248G1960
- ECA246G0444
- ECA238G3707
- ECA248G2849
- ECA246G4746
- ECA238G2598
- ECA247G1435
- ECA246G3308
- ECA246G2775
- ECA232G4876
- ECA236G1853
- ECA233G3895
- ECA234G0115
- ECA247G2138
- ECA248G0855
- ECA247G3592
- ECA234G0339
- ECA240G0874
- ECA248G0854
- ECA234G0498
- ECA240G1410
- ECA240G0996
- ECA248G1176
- ECA233G1739
- ECA247G1903
- ECA240G2654
- ECA236G3361
- ECA248G2518
- ECA233G5433
- ECA246G0790
- ECA232G3663
- ECA232G0079
- ECA246G1144
- ECA240G0420
- ECA236G4405
- ECA246G2033
- ECA246G5235
- ECA246G0388
- ECA247G3994
- ECA246G3196
- ECA236G0503
- ECA240G2109
- ECA233G5410
- ECA246G0558
- ECA234G0609
- ECA232G4686
- ECA246G5068
- ECA232G0788
- ECA232G4297
- ECA234G1998
- ECA233G2666
- ECA248G0432
- ECA238G0939
- ECA236G2209
- ECA238G4376
- ECA246G3756
- ECA232G1802
- ECA234G3894
- ECA247G1319
- ECA236G0629
- ECA232G3777
- ECA232G2009
- ECA234G0481
- ECA247G1217
- ECA247G2598
- ECA234G1748
- ECA246G4283
- ECA248G1803
- ECA233G3115
- ECA236G3114
- ECA236G1401
- ECA234G3792
- ECA246G2914
- ECA232G2587
- ECA233G4657
- ECA233G2616
- ECA247G2119
- ECA233G1977
- ECA232G4091
- ECA234G3746
- ECA232G2973
- ECA240G1274
- ECA233G3032
- ECA232G0230
- ECA233G5522
- ECA248G0252
- ECA246G4311
- ECA246G0285
- ECA247G3303
- ECA232G3869
- ECA240G3600
- ECA238G0608
- ECA238G3821
- ECA246G3237
- ECA240G0588
- ECA232G3448
- ECA232G1780
- ECA232G1403
- ECA248G1029
- ECA240G4048
- ECA233G2717
- ECA248G3340
- ECA236G2226
- ECA236G2776
- ECA240G0617
- ECA246G3585
- ECA234G0639
- ECA238G0231
- ECA247G3759
- ECA240G1525
- ECA247G3622
- ECA234G3908
- ECA233G1054
- ECA234G0591
- ECA233G5879
- ECA246G3838
- ECA246G3773
- ECA246G3381
- ECA246G4032
- ECA240G1347
- ECA232G2928
- ECA248G0390
- ECA247G2645
- ECA236G4118
- ECA232G4460
- ECA248G2293
- ECA246G3106
- ECA232G0541
- ECA246G4169
- ECA234G2181
- ECA238G1587
- ECA246G2822
- ECA240G4588
- ECA246G5045
- ECA234G4127
- ECA233G1335
- ECA248G2834
- ECA238G2039
- ECA236G3042
- ECA246G3018
- ECA247G0019
- ECA238G2099
- ECA246G4963
- ECA246G3665

Identifier: 15.5.30
Parent bin: RNA biosynthesis > transcriptional regulation
